Thiamine diphosphate biosynthesis in Gordonia hirsuta DSM 44140 = NBRC 16056

Class: Cofactor biosynthesis. Proteins placed by automatic annotation (unreviewed entries).

Sub-pathway: 4-amino-2-methyl-5-diphosphomethylpyrimidine from 5-amino-1-(5-phospho-D-ribosyl)imidazole
Step 2 of 3: hydroxymethylpyrimidine kinase (EC 2.7.1.49); phosphooxymethylpyrimidine kinase (EC 2.7.4.7). Genes: thiD (GOHSU_15_00040, L7LAD4)
  4-amino-5-hydroxymethyl-2-methylpyrimidine + ATP = 4-amino-2-methyl-5-(phosphooxymethyl)pyrimidine + ADP + H(+) [RHEA:23096]
  4-amino-2-methyl-5-(phosphooxymethyl)pyrimidine + ATP = 4-amino-2-methyl-5-(diphosphooxymethyl)pyrimidine + ADP [RHEA:19893]

Sub-pathway: thiamine phosphate from 4-amino-2-methyl-5-diphosphomethylpyrimidine and 4-methyl-5-(2-phosphoethyl)-thiazole
Step 1 of 1: thiamine phosphate synthase (EC 2.5.1.3). Genes: thiE (GOHSU_32_00180, L7LBS3)
  2-[(2R,5Z)-2-carboxy-4-methylthiazol-5(2H)-ylidene]ethyl phosphate + 4-amino-2-methyl-5-(diphosphooxymethyl)pyrimidine + 2 H(+) = thiamine phosphate + CO2 + diphosphate [RHEA:47844]
  2-(2-carboxy-4-methylthiazol-5-yl)ethyl phosphate + 4-amino-2-methyl-5-(diphosphooxymethyl)pyrimidine + 2 H(+) = thiamine phosphate + CO2 + diphosphate [RHEA:47848]
  4-methyl-5-(2-phosphooxyethyl)-thiazole + 4-amino-2-methyl-5-(diphosphooxymethyl)pyrimidine + H(+) = thiamine phosphate + diphosphate [RHEA:22328]

Sub-pathway: thiamine diphosphate from thiamine phosphate
Step 1 of 1: thiamine-phosphate kinase (EC 2.7.4.16). Genes: thiL (GOHSU_17_00400, L7L8Z8)
  thiamine phosphate + ATP = thiamine diphosphate + ADP [RHEA:15913]

Not placed at a step:
Member: pyridoxal kinase (EC 2.7.1.35). Genes: thiD (GOHSU_02_01700, L7L525)
  pyridoxal + ATP = pyridoxal 5'-phosphate + ADP + H(+) [RHEA:10224]
Member: phosphomethylpyrimidine synthase (EC 4.1.99.17). Genes: thiC (GOHSU_15_00030, L7L8F9)
  5-amino-1-(5-phospho-beta-D-ribosyl)imidazole + S-adenosyl-L-methionine = 4-amino-2-methyl-5-(phosphooxymethyl)pyrimidine + CO + 5'-deoxyadenosine + formate + L-methionine + 3 H(+) [RHEA:24840]
Member: thiazole synthase (EC 2.8.1.10). Genes: thiG (GOHSU_62_00030, L7LCU9)
  [ThiS sulfur-carrier protein]-C-terminal-Gly-aminoethanethioate + 2-iminoacetate + 1-deoxy-D-xylulose 5-phosphate = [ThiS sulfur-carrier protein]-C-terminal Gly-Gly + 2-[(2R,5Z)-2-carboxy-4-methylthiazol-5(2H)-ylidene]ethyl phosphate + 2 H2O + H(+) [RHEA:26297]
